Lipoic acid metabolism in Bacteroides vulgatus (metagenomic species pangenome msp_0069)
Subsystem of Gut microbiome atlas model msp_0069, a genome-scale metabolic model of Bacteroides vulgatus (metagenomic species pangenome msp_0069). It holds 4 reactions.
The model file names no subsystems; reactions are grouped by the subsystem or pathway that their identifiers have in BiGG, VMH, KEGG or MetaCyc, so a group may be only a fragment of its pathway.

1. octanoyl-[acp]:protein N6-octanoyltransferase, EC 2.3.1.181
   Octanoyl-ACP + Apoprotein → H+ + ACP + Protein N6-(octanoyl)lysine  (cytosol)

2. protein N6-(octanoyl)lysine:sulfur sulfurtransferase, EC 2.8.1.8
   2 S-Adenosyl-L-methionine + 2 S + Protein N6-(octanoyl)lysine → 2 L-Methionine + 2 5'-Deoxyadenosine + Protein N6-(lipoyl)lysine  (cytosol)

3. ATP:lipoate adenylyltransferase, EC 2.7.7.63
   ATP + H+ + Lipoate ⇌ PPi + Lipoyl-AMP  (cytosol)

4. rxn07585, EC 2.7.7.63
   Lipoyl-AMP + Apoprotein → AMP + H+ + Protein N6-(lipoyl)lysine  (cytosol)